A KEGG organism pathway
Organism: Methanococcus vannielii (Prokaryotes > Archaea > Methanobacteriota > Methanococcus)
Genes are placed on KEGG's reference pathway by orthology. The organism may not use every step.

Reactions
  L-Methionine => S-Adenosyl-L-methionine. Orthophosphate + Diphosphate + S-Adenosyl-L-methionine <=> ATP + L-Methionine + H2O (R00177, EC 2.5.1.6). Catalysed by S-adenosylmethionine synthetase: Mevan_0945.
  3-Dehydroshikimate => 3,5-Dehydroshikimate. 3-Dehydroshikimate + NADP+ <=> 3,5-Dehydroshikimate + NADPH + H+ (R12885, EC 1.1.1.25). Catalysed by shikimate dehydrogenase: Mevan_0253.

This pathway is Biosynthesis of various plant secondary metabolites - Methanococcus vannielii.
KEGG pathway mvn00999
Class: Metabolism > Biosynthesis of other secondary metabolites
